EMBL GEMs Mycoplasma opalescens ATCC 27921: Reactions with no subsystem
Organism: Mycoplasma opalescens ATCC 27921
4 reactions and 1 gene.

reaction | equation | compartment | EC | gene rule | PMID
Hydroxymethylglutaryl CoA synthase (ir) | Acetoacetyl-CoA + Acetyl-CoA + H2O → CoA + H+ + Hydroxymethylglutaryl CoA | cytosol | 2.3.3.10 | - | -
Hydroxymethylglutaryl CoA reductase (ir) | 2 H+ + 2 NADPH + Hydroxymethylglutaryl CoA → CoA + 2 NADP+ + R Mevalonate | cytosol | 1.1.1.34 | - | -
Phosphoglycerate mutase | 3-Phospho-D-glycerate ⇌ D-Glycerate 2-phosphate | cytosol | 5.4.2.12 | WP_029906365.1 | -
Biomass reaction | 0.000215957 10-Formyltetrahydrofolate + 0.497466 L-Alanine + 0.000215957 S-Adenosyl-L-methionine + 0.286451 L-Arginine + 0.233442 L-Asparagine + 0.233442 L-Aspartate + 52.4155 ATP + 0.00504062 Calcium + 0.00504062 Chloride + 0.000557809 CoA + 9.68419e-05 Co2+ + 0.129292 CTP + 0.000686609 Cu2+ + 0.0886878 L-Cysteine + 0.0253397 DATP + 0.0261638 DCTP + 0.0261638 DGTP + 0.0253397 DTTP + 0.000215957 FAD + 0.00650293 Fe2+ + 0.00756142 Fe3+ + 0.254849 L-Glutamine + 0.254849 L-Glutamate + 0.59329 Glycine + 0.208303 GTP + 47.0666 H2O + 0.0917461 L-Histidine + 0.281354 L-Isoleucine + 0.189029 Potassium + 0.436303 L-Leucine + 0.332324 L-Lysine + 0.148832 L-Methionine + 0.00840103 Magnesium + 0.000215957 5,10-Methylenetetrahydrofolate + 0.000669178 Mn2+ + 9.68419e-05 Menaquinol 8 + 0.00177318 NAD+ + 0.000432883 NADP+ + 0.179414 L-Phenylalanine + 0.214074 L-Proline + 0.000215957 Pyridoxal 5'-phosphate + 0.000215957 Riboflavin + 0.208977 L-Serine + 0.004201 Sulfate + 0.000215957 5,6,7,8-Tetrahydrofolate + 0.000215957 Thiamine diphosphate + 0.245675 L-Threonine + 0.0550478 L-Tryptophan + 0.133541 L-Tyrosine + 0.0968419 Undecaprenyl-diphospho-N-acetylmuramoyl-(N-acetylglucosamine)-L-ala-D-glu-meso-2,6-diaminopimeloyl-D-ala-D-ala + 0.139553 UTP + 0.409798 L-Valine + 0.000330231 Zinc → 52.2462 ADP + 52.2462 H+ + 52.242 Phosphate + 0.749462 Diphosphate | cytosol | - | - | -